One subsystem of EMBL GEMs Azospirillum halopraeferens DSM 3675, a genome-scale metabolic model of Azospirillum halopraeferens DSM 3675: 11 reactions and 8 genes.
The model file names no subsystems; reactions are grouped by the subsystem or pathway that their identifiers have in BiGG, VMH, KEGG or MetaCyc, so a group may be only a fragment of its pathway.

reaction | equation | compartment | EC | gene rule | PMID
Murein D,D-carboxypeptidase (murein5p3p) (periplasm) | H2O + Two linked disacharide pentapeptide and tripeptide murein units (uncrosslinked, middle of chain) → D-Alanine + Two linked disacharide tetrapeptide and tripeptide murein units (uncrosslinked, middle of chain) | periplasm | 3.4.16.4 | WP_029007004.1 or WP_084536577.1 | -
Murein polymerizing transglycosylase | 2 Undecaprenyl-diphospho-N-acetylmuramoyl-(N-acetylglucosamine)-L-ala-D-glu-meso-2,6-diaminopimeloyl-D-ala-D-ala [cytosol] → 2 H+ [cytosol] + 2 Undecaprenyl diphosphate [cytosol] + Two linked disacharide pentapeptide murein units (uncrosslinked, middle of chain) [periplasm] | several | - | WP_035690616.1 or WP_051340522.1 or WP_084536910.1 or WP_084536970.1 or (WP_029007612.1 and WP_051340522.1) or (WP_029007612.1 and WP_084536970.1) | -
Murein crosslinking transpeptidase 1A:(A2pm->D-ala) (periplasm) | Two linked disacharide pentapeptide murein units (uncrosslinked, middle of chain) → D-Alanine + Two disacharide linked murein units, pentapeptide crosslinked tetrapeptide (A2pm->D-ala) (middle of chain) | periplasm | - | WP_029009754.1 or WP_084536970.1 | -
Murein D,D-carboxypeptidase (murein5px4p) (periplasm) | H2O + Two disacharide linked murein units, pentapeptide crosslinked tetrapeptide (A2pm->D-ala) (middle of chain) → D-Alanine + Two disacharide linked murein units, tetrapeptide corsslinked tetrapeptide (A2pm->D-ala) (middle of chain) | periplasm | 3.4.16.4 | WP_029007004.1 or WP_084536577.1 | -
Murein crosslinking transpeptidase 1B:(A2pm->A2pm) (periplasm) | Two linked disacharide pentapeptide murein units (uncrosslinked, middle of chain) → D-Alanyl-D-alanine + Two disacharide linked murein units, pentapeptide corsslinked tripeptide (A2pm->A2pm) (middle of chain) | periplasm | - | WP_029009754.1 or WP_084536970.1 | -
Murein L,D-carboxypeptidase (murein5px3p) (periplasm) | H2O + Two disacharide linked murein units, pentapeptide corsslinked tripeptide (A2pm->A2pm) (middle of chain) → D-Alanyl-D-alanine + Two disacharide linked murein units, tripeptide crosslinked tripeptide (A2pm->A2pm) (middle of chain) | periplasm | 3.4.17.13 | - | -
Murein D,D-carboxypeptidase (murein5p5p) (periplasm) | H2O + Two linked disacharide pentapeptide murein units (uncrosslinked, middle of chain) → D-Alanine + Two linked disacharide pentapeptide and tetrapeptide murein units (uncrosslinked, middle of chain) | periplasm | 3.4.16.4 | WP_029007004.1 or WP_084536577.1 | -
Murein D,D-carboxypeptidase (murein5p4p) (periplasm) | H2O + Two linked disacharide pentapeptide and tetrapeptide murein units (uncrosslinked, middle of chain) → D-Alanine + Two linked disacharide tetrapeptide murein units (uncrosslinked, middle of chain) | periplasm | 3.4.16.4 | WP_029007004.1 or WP_084536577.1 | -
Murein polymerizing transglycosylase 2 (three linked units) | Undecaprenyl-diphospho-N-acetylmuramoyl-(N-acetylglucosamine)-L-ala-D-glu-meso-2,6-diaminopimeloyl-D-ala-D-ala [cytosol] + Two linked disacharide pentapeptide murein units (uncrosslinked, middle of chain) [periplasm] → H+ [cytosol] + Undecaprenyl diphosphate [cytosol] + Three linked disacharide pentapeptide murein units (uncrosslinked, middle of chain) [periplasm] | several | - | WP_051340522.1 or WP_084536970.1 or (WP_029007612.1 and WP_051340522.1) or (WP_029007612.1 and WP_084536970.1) | -
Murein crosslinking transpeptidase 1A:(A2pm->D-ala) (periplasm) | Three linked disacharide pentapeptide murein units (uncrosslinked, middle of chain) → 2 D-Alanine + Three disacharide linked murein units (pentapeptide crosslinked tetrapeptide (A2pm->D-ala) tetrapeptide corsslinked tetrapeptide (A2pm->D-ala)) (middle of chain) | periplasm | - | WP_029009754.1 or WP_084536970.1 | -
Murein D,D-carboxypeptidase (murein5px4px4p) (periplasm) | H2O + Three disacharide linked murein units (pentapeptide crosslinked tetrapeptide (A2pm->D-ala) tetrapeptide corsslinked tetrapeptide (A2pm->D-ala)) (middle of chain) → D-Alanine + Three disacharide linked murein units (tetrapeptide crosslinked tetrapeptide (A2pm->D-ala) & tetrapeptide corsslinked tetrapeptide (A2pm->D-ala)) (middle of chain) | periplasm | 3.4.16.4 | WP_029007004.1 or WP_084536577.1 | -

Genes: WP_029009754.1, WP_084536970.1, WP_029007004.1, WP_084536577.1, WP_035690616.1, WP_051340522.1, WP_084536910.1, WP_029007612.1

Subsystem: Murein Biosynthesis